A KEGG organism pathway
Organism: Paramicrobacterium chengjingii (Prokaryotes > Bacteria > Actinomycetota > Paramicrobacterium)
Projected from a reference pathway through KEGG orthologs, so not all of it need apply to this organism.

Reaction sequence 1
Step 1: alpha-D-Glucose => alpha-D-Glucose 6-phosphate. ATP + alpha-D-Glucose <=> ADP + alpha-D-Glucose 6-phosphate (R01786, EC 2.7.1.2). Catalysed by glucokinase: HCR76_04165, HCR76_07465. Alternatively: Polyphosphate + alpha-D-Glucose <=> Polyphosphate + alpha-D-Glucose 6-phosphate (R02189, EC 2.7.1.63). Catalysed by polyphosphate glucokinase: HCR76_08650.
Step 2: alpha-D-Glucose 6-phosphate <=> D-Fructose 6-phosphate (R13199, EC 5.3.1.9). Catalysed by glucose-6-phosphate isomerase: HCR76_07980.
Step 3: D-Fructose 6-phosphate => D-Fructose 1,6-bisphosphate. ATP + D-Fructose 6-phosphate <=> ADP + D-Fructose 1,6-bisphosphate (R00756, EC 2.7.1.11). Catalysed by ATP-dependent phosphofructokinase / diphosphate-dependent phosphofructokinase: HCR76_09920, HCR76_13545, HCR76_16160.
Step 4: D-Fructose 1,6-bisphosphate <=> Glycerone phosphate + D-Glyceraldehyde 3-phosphate (R01068, EC 4.1.2.13). Catalysed by fructose-bisphosphate aldolase, class II: HCR76_01835, HCR76_04155, fbaA (HCR76_05795), HCR76_16245.
Step 5: Glycerone phosphate <=> D-Glyceraldehyde 3-phosphate. D-Glyceraldehyde 3-phosphate <=> Glycerone phosphate (R01015, EC 5.3.1.1). Catalysed by triosephosphate isomerase (TIM): HCR76_08010.
Step 6: D-Glyceraldehyde 3-phosphate <=> 3-Phospho-D-glyceroyl phosphate. D-Glyceraldehyde 3-phosphate + Orthophosphate + NAD+ <=> 3-Phospho-D-glyceroyl phosphate + NADH + H+ (R01061, EC 1.2.1.12). Catalysed by glyceraldehyde 3-phosphate dehydrogenase (phosphorylating): HCR76_00605, gap (HCR76_08020).
Step 7: 3-Phospho-D-glyceroyl phosphate <=> 3-Phospho-D-glycerate. ATP + 3-Phospho-D-glycerate <=> ADP + 3-Phospho-D-glyceroyl phosphate (R01512, EC 2.7.2.3). Catalysed by phosphoglycerate kinase: HCR76_08015.
Step 8: 3-Phospho-D-glycerate <=> 2-Phospho-D-glycerate. 2-Phospho-D-glycerate <=> 3-Phospho-D-glycerate (R01518, EC 5.4.2.11). Catalysed by 2,3-bisphosphoglycerate-dependent phosphoglycerate mutase: HCR76_07740, HCR76_11065.
Step 9: 2-Phospho-D-glycerate <=> Phosphoenolpyruvate. 2-Phospho-D-glycerate <=> Phosphoenolpyruvate + H2O (R00658, EC 4.2.1.11). Catalysed by enolase 1/2/3: eno (HCR76_05520).
Step 10: Phosphoenolpyruvate => Pyruvate. ATP + Pyruvate <=> ADP + Phosphoenolpyruvate (R00200, EC 2.7.1.40). Catalysed by pyruvate kinase: pyk (HCR76_08140).

Reaction sequence 2
Step 1: Oxaloacetate => Phosphoenolpyruvate. GTP + Oxaloacetate <=> GDP + Phosphoenolpyruvate + CO2 (R00431, EC 4.1.1.32). Catalysed by phosphoenolpyruvate carboxykinase (GTP): HCR76_11190. Alternatively: ITP + Oxaloacetate <=> IDP + Phosphoenolpyruvate + CO2 (R00726, EC 4.1.1.32). Catalysed by phosphoenolpyruvate carboxykinase (GTP): HCR76_11190.
Step 2: Phosphoenolpyruvate <=> 2-Phospho-D-glycerate. Reaction R00658 (eno), as in step 9 of reaction sequence 1.
Step 3: 2-Phospho-D-glycerate <=> 3-Phospho-D-glycerate. Reaction R01518 (HCR76_07740, HCR76_11065), as in step 8 of reaction sequence 1.
Step 4: 3-Phospho-D-glycerate <=> 3-Phospho-D-glyceroyl phosphate. Reaction R01512 (HCR76_08015), as in step 7 of reaction sequence 1.
Step 5: 3-Phospho-D-glyceroyl phosphate <=> D-Glyceraldehyde 3-phosphate. Reaction R01061 (HCR76_00605, gap), as in step 6 of reaction sequence 1.
Step 6: D-Glyceraldehyde 3-phosphate <=> Glycerone phosphate. Reaction R01015 (HCR76_08010), as in step 5 of reaction sequence 1.
Step 7: Glycerone phosphate + D-Glyceraldehyde 3-phosphate <=> D-Fructose 1,6-bisphosphate. Reaction R01068 (HCR76_01835, HCR76_04155, fbaA, HCR76_16245), as in step 4 of reaction sequence 1.
Step 8: D-Fructose 1,6-bisphosphate => D-Fructose 6-phosphate. D-Fructose 1,6-bisphosphate + H2O <=> D-Fructose 6-phosphate + Orthophosphate (R00762, EC 3.1.3.11). Catalysed by fructose-1,6-bisphosphatase II: HCR76_05800, glpX (HCR76_05805).

Reaction sequence 3
Step 1: Pyruvate + Thiamin diphosphate => 2-(alpha-Hydroxyethyl)thiamine diphosphate. Pyruvate + Thiamin diphosphate <=> 2-(alpha-Hydroxyethyl)thiamine diphosphate + CO2 (R00014, EC 1.2.4.1). Catalysed by pyruvate dehydrogenase E1 component subunit alpha: pdhA (HCR76_09295); pyruvate dehydrogenase E1 component subunit beta: HCR76_09290.
Step 2: 2-(alpha-Hydroxyethyl)thiamine diphosphate + Enzyme N6-(lipoyl)lysine <=> [Dihydrolipoyllysine-residue acetyltransferase] S-acetyldihydrolipoyllysine + Thiamin diphosphate (R03270, EC 1.2.4.1). Catalysed by pyruvate dehydrogenase E1 component subunit alpha: pdhA; pyruvate dehydrogenase E1 component subunit beta: HCR76_09290.
Step 3: [Dihydrolipoyllysine-residue acetyltransferase] S-acetyldihydrolipoyllysine <=> Acetyl-CoA + Enzyme N6-(dihydrolipoyl)lysine. Acetyl-CoA + Enzyme N6-(dihydrolipoyl)lysine <=> CoA + [Dihydrolipoyllysine-residue acetyltransferase] S-acetyldihydrolipoyllysine (R02569, EC 2.3.1.12). Catalysed by pyruvate dehydrogenase E2 component (dihydrolipoyllysine-residue acetyltransferase): sucB (HCR76_08605), HCR76_09285.
* Alternative to steps 1-3: Pyruvate => Acetyl-CoA. Pyruvate + CoA + NAD+ <=> Acetyl-CoA + CO2 + NADH + H+ (R00209, EC 1.2.1.104). Catalysed by pyruvate dehydrogenase E1 component subunit alpha: pdhA; pyruvate dehydrogenase E1 component subunit beta: HCR76_09290; dihydrolipoyl dehydrogenase: lpdA (HCR76_08600); pyruvate dehydrogenase E2 component (dihydrolipoyllysine-residue acetyltransferase): sucB, HCR76_09285.
Step 4: Enzyme N6-(dihydrolipoyl)lysine <=> Enzyme N6-(lipoyl)lysine. Enzyme N6-(dihydrolipoyl)lysine + NAD+ <=> Enzyme N6-(lipoyl)lysine + NADH + H+ (R07618, EC 1.8.1.4). Catalysed by dihydrolipoyl dehydrogenase: lpdA.

Further reactions
* alpha-D-Glucose <=> beta-D-Glucose (R01602, EC 5.1.3.3). Catalysed by aldose 1-epimerase: HCR76_02555, HCR76_11235.
* beta-D-Glucose => beta-D-Glucose 6-phosphate. ATP + beta-D-Glucose <=> ADP + beta-D-Glucose 6-phosphate (R01600, EC 2.7.1.2). Catalysed by glucokinase: HCR76_04165, HCR76_07465.
* beta-D-Glucose => beta-D-Glucose 6-phosphate. Polyphosphate + beta-D-Glucose <=> Polyphosphate + beta-D-Glucose 6-phosphate (R02187, EC 2.7.1.63). Catalysed by polyphosphate glucokinase: HCR76_08650.
* alpha-D-Glucose 6-phosphate <=> beta-D-Glucose 6-phosphate (R02739, EC 5.3.1.9). Catalysed by glucose-6-phosphate isomerase: HCR76_07980.
* alpha-D-Glucose 6-phosphate <=> beta-D-Fructose 6-phosphate (R02740, EC 5.3.1.9). Catalysed by glucose-6-phosphate isomerase: HCR76_07980.
* D-Fructose 6-phosphate <=> D-Fructose 1,6-bisphosphate. Diphosphate + D-Fructose 6-phosphate <=> Orthophosphate + D-Fructose 1,6-bisphosphate (R00764, EC 2.7.1.90). Catalysed by ATP-dependent phosphofructokinase / diphosphate-dependent phosphofructokinase: HCR76_09920, HCR76_13545, HCR76_16160.
* Pyruvate <=> Phosphoenolpyruvate. ATP + Pyruvate + H2O <=> AMP + Phosphoenolpyruvate + Orthophosphate (R00199, EC 2.7.9.2). Catalysed by pyruvate, water dikinase: HCR76_13960.
* Acetate => Acetyl-CoA. ATP + Acetate + CoA <=> AMP + Diphosphate + Acetyl-CoA (R00235, EC 6.2.1.1). Catalysed by acetyl-CoA synthetase: acs (HCR76_11305), acs (HCR76_13215).
* Acetaldehyde <=> Acetate. Acetaldehyde + NAD+ + H2O <=> Acetate + NADH + H+ (R00710, EC 1.2.1.3). Catalysed by aldehyde dehydrogenase (NAD+): HCR76_05505, HCR76_09975.
* Ethanol <=> Acetaldehyde. Ethanol + NADP+ <=> Acetaldehyde + NADPH + H+ (R00746, EC 1.1.1.2). Catalysed by alcohol dehydrogenase (NADP+): HCR76_01700.
* D-Glucose 1-phosphate <=> alpha-D-Glucose 6-phosphate (R00959, EC 5.4.2.2). Catalysed by phosphoglucomutase: HCR76_02345.
* Salicin 6-phosphate => beta-D-Glucose 6-phosphate. Salicin 6-phosphate + H2O <=> Salicyl alcohol + beta-D-Glucose 6-phosphate (R05134, EC 3.2.1.86). Catalysed by 6-phospho-beta-glucosidase: HCR76_13425.
* Arbutin 6-phosphate => beta-D-Glucose 6-phosphate. Arbutin 6-phosphate + H2O <=> Hydroquinone + beta-D-Glucose 6-phosphate (R05133, EC 3.2.1.86). Catalysed by 6-phospho-beta-glucosidase: HCR76_13425.

The pathway described above: Glycolysis / Gluconeogenesis - Paramicrobacterium chengjingii
KEGG pathway mchn00010
Class: Metabolism > Carbohydrate metabolism

Modules complete in this genome
* Glycolysis, core module involving three-carbon compounds (M00002)
* Gluconeogenesis, oxaloacetate => fructose-6P (M00003)
* Glycolysis (Embden-Meyerhof pathway), glucose => pyruvate (M00001)
* Pyruvate oxidation, pyruvate => acetyl-CoA (M00307)
